pcna
Organism: Xenopus tropicalis

Receptors in cell-cell communication lists:
- trem2: listed by ConnectomeDB2025; inferred from the human pair; PMID 22021614